Protoporphyrin-IX biosynthesis in Megasphaera paucivorans

Class: Porphyrin-containing compound metabolism. Proteins placed by automatic annotation (unreviewed entries).

Sub-pathway: 5-aminolevulinate from L-glutamyl-tRNA(Glu)
Step 1 of 2: glutamyl-tRNA reductase (EC 1.2.1.70). Genes: hemA (SAMN05660299_02333, A0A1G9ZIW7)
  (S)-4-amino-5-oxopentanoate + tRNA(Glu) + NADP(+) = L-glutamyl-tRNA(Glu) + NADPH + H(+) [RHEA:12344]
Step 2 of 2: glutamate-1-semialdehyde 2,1-aminomutase (EC 5.4.3.8). Genes: hemL (SAMN05660299_02329, A0A1G9ZHT6)
  (S)-4-amino-5-oxopentanoate = 5-aminolevulinate [RHEA:14265]

Sub-pathway: coproporphyrinogen-III from 5-aminolevulinate
Step 1 of 4: porphobilinogen synthase (EC 4.2.1.24). Genes: SAMN05660299_02330 (A0A1G9ZIX3)
  2 5-aminolevulinate = porphobilinogen + 2 H2O + H(+) [RHEA:24064]
